Pathway: Neuroactive ligand signaling - Sylvia atricapilla (blackcap)
KEGG pathway sati04082
Organism: Sylvia atricapilla (blackcap) (Eukaryotes > Animals > Birds > Passeriformes)
Derived from the reference map by orthology, which does not show that the pathway is active here.
Only part of this genome's gene assignments is listed here.
Class: Environmental Information Processing > Signaling molecules and interaction

[Interactions and regulation (reference wiring, genes placed by orthology)]
L-Glutamate is linked to GRM1/GRM5, GRM2 group (GRM2, GRM3, GRM4, GRM7, GRM8), GRIN3A group (GRIN3A, GRIN3B, GRIN1, GRIN2A, GRIN2B, GRIN2C), GRIA1 group (GRIA1, GRIA2, GRIA3, GRIA4), GRIK2 group (GRIK2, GRIK3, GRIK4, 136375324 [GRIK1]) and SLC1A1 group (SLC1A1, SLC1A2, SLC1A3, SLC1A7, 136372041 [SLC1A6], 136371744 [SLC1A7]) (relation type not given).
GRM1/GRM5 activates 136373985 [GNAQ] and GNAS.
136373985 [GNAQ] activates PLCB4/PLCB1/PLCB2.
PLCB4/PLCB1/PLCB2 is linked to PRKCA/PRKCB via Diacylglycerol.
GNAS activates ADCY1 group (ADCY1, ADCY2, ADCY5, ADCY6, ADCY7, ADCY8, ADCY9).
ADCY1 group is linked to PRKACB via 3',5'-Cyclic AMP.
GRM2 group activates GNB5 group (GNB5, GNAI1, GNAI2, GNAI3, GNAO1, GNB1, GNG4, GNG5, GNG10, GNGT2, GNG13, GNG12, 136360283 [GNG11]).
GNB5 group inhibits ADCY1 group.
Calcium cation/Sodium cation is linked to GRIN3A group (relation type not given).
Sodium cation is linked to GRIA1 group (relation type not given).
L-Adrenaline/L-Noradrenaline is linked to ADRA1D/ADRA1B/ADRA1A, ADRB1/ADRB2, ADRA2A/ADRA2C/136367590 [ADRA2C] and SLC6A2 (relation type not given).
ADRA1D/ADRA1B/ADRA1A activates GNA11/136373985 [GNAQ].
GNA11/136373985 [GNAQ] activates PLCB4/PLCB1/PLCB2.
ADRA2A/ADRA2C/136367590 [ADRA2C] activates GNB5 group.
ADRB1/ADRB2 activates GNAS.
L-Adrenaline/L-Noradrenaline is linked to SLC18A2/SLC18A1 (relation type not given).
Sodium cation/Calcium cation is linked to GRIK2 group (relation type not given).
L-Glutamate is linked to SLC17A8/SLC17A6 (relation type not given).
Histamine is linked to HRH1 and HRH2/136360224 [HRH2] (relation type not given).
HRH2/136360224 [HRH2] activates GNAS.
HRH1 activates GNA11/136373985 [GNAQ].
Histamine is linked to SLC18A2/SLC18A1 (relation type not given).
4-Aminobutanoate is linked to GABBR2, GABRA5 group (GABRA5, GABRA4, GABRA2, GABRA6, GABRA1, GABRB3, GABRB1, GABRD, GABRG3, GABRG1, GABRG2, GABRP, 136370500 [GABRA], 136367401 [GABRB], 136370501 [GABRE], 136364138 [GABRP], 136370498 [GABRQ]) and SLC6A1 group (SLC6A1, SLC6A11, SLC6A13, 136361887 [SLC6A1], 136361886 [SLC6A12]) (relation type not given).
GABBR2 activates GNB5 group.
Glycine is linked to GLRA1/GLRB/GLRA3 and SLC6A5/SLC6A9 (relation type not given).
Cl- is linked to GLRA1/GLRB/GLRA3 (relation type not given).
4-Aminobutanoate is linked to SLC32A1/136358540 [SLC32A] (relation type not given).
ATP/ADP/UTP is linked to P2RY2/136373545 [P2RY4] (relation type not given).
P2RY2/136373545 [P2RY4] activates GNA11/136373985 [GNAQ].
Acetylcholine is linked to CHRM3/CHRM5, CHRM2/CHRM4 and CHRNA3 group (CHRNA3, CHRNA4, CHRFAM7A, CHRNB2, CHRNB4, CHRNA6, 136374559 [CHRNA7]) (relation type not given).
CHRM2/CHRM4 activates GNB5 group.
CHRM3/CHRM5 activates GNA11/136373985 [GNAQ].
Glycine is linked to SLC32A1/136358540 [SLC32A] (relation type not given).
ADP/UDP-glucose is linked to P2RY13/P2RY12 (relation type not given).
P2RY13/P2RY12 activates GNB5 group.
ATP is linked to P2RX3 group (P2RX3, P2RX4, P2RX5, P2RX6, 136363164 [P2RX3]) (relation type not given).
ATP is linked to 136371620 [ADORA1]/136371561 [ADORA3] (relation type not given).
136371620 [ADORA1]/136371561 [ADORA3] activates GNAS.
Adenosine is linked to ADORA2A/ADORA2B (relation type not given).
ADORA2A/ADORA2B activates GNB5 group.
Sodium cation/Calcium cation is linked to P2RX3 group (relation type not given).
Sodium cation/Calcium cation is linked to CHRNA3 group (relation type not given).
CHAT is linked to SLC18A3 via Acetylcholine.
Dopamine is linked to DRD1 and DRD2 group (DRD2, DRD3, DRD4, 136370940 [DRD2]) (relation type not given).
DRD1 activates 136373985 [GNAQ].
DRD2 group activates GNB5 group.
GNB5 group inhibits ADCY5.
GNAL/GNAS activates ADCY5.
ADCY5 is linked to PRKACB via 3',5'-Cyclic AMP.
Dopamine is linked to SLC18A2/SLC18A1 (relation type not given).
AGRP inhibits MC3R/MC4R/136368321 [MC3R].
MC3R/MC4R/136368321 [MC3R] activates GNAS.
PDYN activates OGFRL1 group (OGFRL1, OGFR, OPRD1, OPRK1, OPRM1).
OGFRL1 group activates GNB5 group.
TAC1 activates TACR1.
TACR1 activates GNA11/136373985 [GNAQ].
Serotonin is linked to HTR2A/HTR2B/136370593 [HTR2], HTR4/HTR6/136359925 [HTR7], HTR1E group (HTR1E, HTR1B, HTR1D, HTR1A, HTR1F, HTR5A, 136363695 [HTR5]) and SLC6A4/136368730 [SLC6A4] (relation type not given).
HTR1E group activates GNB5 group.
HTR4/HTR6/136359925 [HTR7] activates GNAS.
HTR2A/HTR2B/136370593 [HTR2] activates GNA11/136373985 [GNAQ].
TAC1 activates TACR2.
TACR2 activates GNA11/136373985 [GNAQ].
TACR3 activates GNA11/136373985 [GNAQ].
Serotonin is linked to SLC18A2/SLC18A1 (relation type not given).

[Genes]
CHAT (136364573): choline O-acetyltransferase [K00623; EC 2.3.1.6]
PRKCA (136369494): classical protein kinase C alpha type [K02677; EC 2.7.11.13]
CHRM2 (136361668): muscarinic acetylcholine receptor M2 [K04130]
CHRM3 (136359228): muscarinic acetylcholine receptor M3 [K04131]
CHRM4 (136362530): muscarinic acetylcholine receptor M4 [K04132]
CHRM5 (136363193): muscarinic acetylcholine receptor M5 [K04133]
ADRA1A (136372613): adrenergic receptor alpha-1A [K04135]
ADRA1B (136367772): adrenergic receptor alpha-1B [K04136]
ADRA1D (136360173): adrenergic receptor alpha-1D [K04137]
ADRA2A (136364031): adrenergic receptor alpha-2A [K04138]
ADRA2C (136360291): adrenergic receptor alpha-2C [K04140]
136367590: adrenergic receptor alpha-2C [K04140]
ADRB1 (136364019): adrenergic receptor beta-1 [K04141]
ADRB2 (136367621): adrenergic receptor beta-2 [K04142]
DRD1 (136367589): dopamine receptor D1 [K04144]
136370940: dopamine receptor D2 [K04145]
DRD2 (136371072): dopamine receptor D2 [K04145]
DRD3 (136375443): dopamine receptor D3 [K04146]
DRD4 (136362274): dopamine receptor D4 [K04147]
HRH1 (136366085): histamine receptor H1 [K04149]
136360224: histamine receptor H2 [K04150]
HRH2 (136367550): histamine receptor H2 [K04150]
HTR1E (136358393): 5-hydroxytryptamine receptor 1 [K04153]
HTR1B (136358897): 5-hydroxytryptamine receptor 1 [K04153]
HTR1D (136371231): 5-hydroxytryptamine receptor 1 [K04153]
HTR1A (136373561): 5-hydroxytryptamine receptor 1 [K04153]
HTR1F (136373759): 5-hydroxytryptamine receptor 1 [K04153]
HTR2A (136357746): 5-hydroxytryptamine receptor 2 [K04157]
HTR2B (136365448): 5-hydroxytryptamine receptor 2 [K04157]
136370593: 5-hydroxytryptamine receptor 2 [K04157]
HTR4 (136367771): 5-hydroxytryptamine receptor 4 [K04160]
HTR5A (136362941): 5-hydroxytryptamine receptor 5 [K04161]
136363695: 5-hydroxytryptamine receptor 5 [K04161]
HTR6 (136370802): 5-hydroxytryptamine receptor 6 [K04162]
136359925: LOW QUALITY PROTEIN: 5-hydroxytryptamine receptor 7-like [K04163]
136368321: melanocortin 3 receptor [K04201]
MC3R (136368323): melanocortin 3 receptor [K04201]
MC4R (136368091): melanocortin 4 receptor [K04202]
OPRD1 (136371137): delta-type opioid receptor [K04213]
OPRK1 (136368657): kappa-type opioid receptor [K04214]
OPRM1 (136359144): mu-type opioid receptor [K04215]
TACR1 (136372579): tachykinin receptor 1 [K04222]
TACR2 (136364419): tachykinin receptor 2 [K04223]
TACR3 (136359966): tachykinin receptor 3 [K04224]
136371620: adenosine receptor A1 [K04265]
ADORA2A (136368823): adenosine receptor A2a [K04266]
ADORA2B (136370154): adenosine receptor A2b [K04267]
136371561: adenosine receptor A3 [K04268]
P2RY2 (136375340): P2Y purinoceptor 2 [K04269]
136373545: P2Y purinoceptor 4 [K04271]
P2RY12 (136365294): P2Y purinoceptor 12 [K04298]
PRKACB (136364928): cAMP-dependent protein kinase catalytic subunit beta isoform X1 [K04345; EC 2.7.11.11]
GNG12 (136365058): guanine nucleotide-binding protein G(I)/G(S)/G(O) subunit gamma-12 [K04347]
GNAO1 (136366605): guanine nucleotide-binding protein G(o) subunit alpha [K04534]
GNB1 (136370642): guanine nucleotide-binding protein G(I)/G(S)/G(T) subunit beta-1 [K04536]
GNB5 (136367072): guanine nucleotide-binding protein subunit beta-5 [K04539]
GNG4 (136358453): guanine nucleotide-binding protein G(I)/G(S)/G(O) subunit gamma-4 [K04541]
GNG5 (136364933): guanine nucleotide-binding protein G(I)/G(S)/G(O) subunit gamma-5 [K04542]
GNG10 (136374364): guanine nucleotide-binding protein G(I)/G(S)/G(O) subunit gamma-10 [K04545]
136360283: guanine nucleotide-binding protein G(I)/G(S)/G(O) subunit gamma-11 [K04546]
GNG13 (136367795): guanine nucleotide-binding protein G(I)/G(S)/G(O) subunit gamma-13 [K04547]
GNGT2 (136375000): guanine nucleotide-binding protein G(I)/G(S)/G(O) subunit gamma-T2 [K04549]
GRM1 (136359209): metabotropic glutamate receptor 1 [K04603]
GRM5 (136375659): metabotropic glutamate receptor 5 [K04604]
GRM2 (136365993): metabotropic glutamate receptor 2 [K04605]
GRM3 (136361090): metabotropic glutamate receptor 3 [K04606]
GRM4 (136371715): metabotropic glutamate receptor 4 [K04607]
GRM7 (136366231): metabotropic glutamate receptor 7 [K04609]
GRM8 (136361246): metabotropic glutamate receptor 8 [K04610]
GABBR2 (136357963): gamma-aminobutyric acid type B receptor [K04615]
GNAI1 (136361068): guanine nucleotide-binding protein G(i) subunit alpha [K04630]
GNAI2 (136366004): guanine nucleotide-binding protein G(i) subunit alpha [K04630]
GNAI3 (136371546): guanine nucleotide-binding protein G(i) subunit alpha [K04630]
GNAS (136368596): guanine nucleotide-binding protein G(s) subunit alpha [K04632]
GNAL (136375482): guanine nucleotide-binding protein G(olf) subunit alpha [K04633]
136373985: guanine nucleotide-binding protein G(q) subunit alpha-like [K04634]
GNA11 (136371876): guanine nucleotide-binding protein subunit alpha-11 [K04635]
CHRNA3 (136367237): nicotinic acetylcholine receptor alpha-3 [K04805]
CHRNA4 (136368554): nicotinic acetylcholine receptor alpha-4 [K04806]
CHRNA6 (136373692): nicotinic acetylcholine receptor alpha-6 [K04808]
CHRFAM7A (136367110): nicotinic acetylcholine receptor alpha-7 [K04809]
136374559: nicotinic acetylcholine receptor alpha-7 [K04809]
CHRNB2 (136373031): nicotinic acetylcholine receptor beta-2 [K04813]
CHRNB4 (136367235): nicotinic acetylcholine receptor beta-4 [K04815]
136361887: solute carrier family 6 (neurotransmitter transporter, GABA) member 1 [K05034]
SLC6A1 (136366084): solute carrier family 6 (neurotransmitter transporter, GABA) member 1 [K05034]
SLC6A2 (136366632): solute carrier family 6 (neurotransmitter transporter, noradrenalin) member 2 [K05035]
136368730: solute carrier family 6 (neurotransmitter transporter, serotonin) member 4 [K05037]
SLC6A4 (136370141): solute carrier family 6 (neurotransmitter transporter, serotonin) member 4 [K05037]
SLC6A5 (136362206): solute carrier family 6 (neurotransmitter transporter, glycine) member 5/9 [K05038]
SLC6A9 (136364882): solute carrier family 6 (neurotransmitter transporter, glycine) member 5/9 [K05038]
SLC6A11 (136366083): solute carrier family 6 (neurotransmitter transporter, GABA) member 11 [K05044]
136361886: solute carrier family 6 (neurotransmitter transporter, betaine/GABA) member 12 [K05045]
SLC6A13 (136361889): solute carrier family 6 (neurotransmitter transporter, GABA) member 13 [K05046]
GABRA5 (136357923): gamma-aminobutyric acid receptor subunit alpha [K05175]
GABRA4 (136360088): gamma-aminobutyric acid receptor subunit alpha [K05175]
GABRA2 (136360089): gamma-aminobutyric acid receptor subunit alpha [K05175]
GABRA6 (136367285): gamma-aminobutyric acid receptor subunit alpha [K05175]
GABRA1 (136367400): gamma-aminobutyric acid receptor subunit alpha [K05175]
136370500: gamma-aminobutyric acid receptor subunit alpha [K05175]
GABRB3 (136357924): gamma-aminobutyric acid receptor subunit beta [K05181]
GABRB1 (136360087): gamma-aminobutyric acid receptor subunit beta [K05181]
136367401: gamma-aminobutyric acid receptor subunit beta [K05181]
GABRD (136370648): gamma-aminobutyric acid receptor subunit delta [K05184]
136370501: gamma-aminobutyric acid receptor subunit epsilon [K05185]
GABRG3 (136357925): gamma-aminobutyric acid receptor subunit gamma [K05186]
GABRG1 (136359876): gamma-aminobutyric acid receptor subunit gamma [K05186]
GABRG2 (136367399): gamma-aminobutyric acid receptor subunit gamma [K05186]
136364138: gamma-aminobutyric acid receptor subunit pi [K05189]
GABRP (136367275): gamma-aminobutyric acid receptor subunit pi [K05189]
136370498: gamma-aminobutyric acid receptor subunit theta [K05192]
GLRA1 (136367301): glycine receptor alpha-1 [K05193]
GLRA3 (136359942): glycine receptor alpha-3 [K05195]
GLRB (136360428): glycine receptor beta [K05196]
GRIA1 (136367512): glutamate receptor 1 [K05197]
GRIA2 (136360427): glutamate receptor 2 [K05198]
GRIA3 (136370376): glutamate receptor 3 [K05199]
GRIA4 (136357583): glutamate receptor 4 [K05200]
136375324: glutamate receptor, ionotropic kainate 1 [K05201]
GRIK2 (136358972): glutamate receptor, ionotropic kainate 2 [K05202]
GRIK3 (136371375): glutamate receptor, ionotropic kainate 3 [K05203]
GRIK4 (136371096): glutamate receptor, ionotropic kainate 4 [K05204]
GRIN1 (136369624): glutamate receptor ionotropic, NMDA 1 [K05208]
GRIN2A (136368163): glutamate receptor ionotropic, NMDA 2A [K05209]
GRIN2B (136361731): glutamate receptor ionotropic, NMDA 2B [K05210]
GRIN2C (136369243): glutamate receptor ionotropic, NMDA 2C [K05211]
GRIN3A (136374654): glutamate receptor ionotropic, NMDA 3A [K05213]
GRIN3B (136371750): glutamate receptor ionotropic, NMDA 3B [K05214]
P2RX3 (136363163): P2X purinoceptor 3 [K05217]
136363164: P2X purinoceptor 3 [K05217]
P2RX4 (136369065): P2X purinoceptor 4 [K05218]
P2RX5 (136370163): P2X purinoceptor 5 [K05219]
P2RX6 (136368744): P2X purinoceptor 6 [K05221]
AGRP (136366575): agouti related protein [K05231]
TAC1 (136360495): tachykinin 1 [K05239]
SLC1A1 (136374578): solute carrier family 1 (neuronal/epithelial high affinity glutamate transporter), member 1 [K05612]
SLC1A2 (136362480): solute carrier family 1 (glial high affinity glutamate transporter), member 2 [K05613]
SLC1A3 (136374666): solute carrier family 1 (glial high affinity glutamate transporter), member 3 [K05614]
136372041: solute carrier family 1 (high affinity glutamate/aspartate transporter), member 6 [K05617]
SLC1A7 (136365254): solute carrier family 1 (glutamate transporter), member 7 [K05618]
136371744: solute carrier family 1 (glutamate transporter), member 7 [K05618]
PLCB4 (136359679): phosphatidylinositol phospholipase C, beta [K05858; EC 3.1.4.11]
PLCB1 (136359680): phosphatidylinositol phospholipase C, beta [K05858; EC 3.1.4.11]
PLCB2 (136362282): phosphatidylinositol phospholipase C, beta [K05858; EC 3.1.4.11]
ADCY1 (136363707): adenylate cyclase 1 [K08041; EC 4.6.1.1]
ADCY2 (136365938): adenylate cyclase 2 [K08042; EC 4.6.1.1]
ADCY5 (136363660): adenylate cyclase 5 [K08045; EC 4.6.1.1]
ADCY6 (136372800): adenylate cyclase 6 [K08046; EC 4.6.1.1]
ADCY7 (136366652): adenylate cyclase 7 [K08047; EC 4.6.1.1]
ADCY8 (136371854): adenylate cyclase 8 [K08048; EC 4.6.1.1]
ADCY9 (136368107): adenylate cyclase 9 [K08049; EC 4.6.1.1]
SLC18A2 (136364000): MFS transporter, DHA1 family, solute carrier family 18 (vesicular amine transporter), member A1/2 [K08155]
SLC18A1 (136372482): MFS transporter, DHA1 family, solute carrier family 18 (vesicular amine transporter), member A1/2 [K08155]
P2RY13 (136365713): P2Y purinoceptor 13 [K08388]
SLC17A8 (136360891): MFS transporter, ACS family, solute carrier family 17 (sodium-dependent inorganic phosphate cotransporter), member 6/7/8 [K12302]
SLC17A6 (136362210): MFS transporter, ACS family, solute carrier family 17 (sodium-dependent inorganic phosphate cotransporter), member 6/7/8 [K12302]
SLC5A7 (136374527): solute carrier family 5 (high affinity choline transporter), member 7 [K14387]
136375673: solute carrier family 5 (high affinity choline transporter), member 7 [K14387]
SLC18A3 (136364316): MFS transporter, DHA1 family, solute carrier family 18 (vesicular acetylcholine transporter), member A3 [K14636]
136358540: solute carrier family 32 (vesicular inhibitory amino acid transporter) [K15015]
SLC32A1 (136368393): solute carrier family 32 (vesicular inhibitory amino acid transporter) [K15015]
PDYN (136368304): proenkephalin B (prodynorphin) [K15840]
PRKCB (136368019): classical protein kinase C beta type [K19662; EC 2.7.11.13]
OGFRL1 (136358875): opioid growth factor receptor [K27951]
OGFR (136368566): opioid growth factor receptor [K27951]
